L-phenylalanine biosynthesis in Duncaniella freteri

Class: Amino-acid biosynthesis. Proteins placed by automatic annotation (unreviewed entries).

Sub-pathway: phenylpyruvate from prephenate
Step 1 of 1: prephenate dehydratase (EC 4.2.1.51). Genes: EZ315_13265 (A0A4Z0V4Q8)
  prephenate + H(+) = 3-phenylpyruvate + CO2 + H2O [RHEA:21648]
